Isopentenyl diphosphate biosynthesis via DXP pathway in Streptomonospora alba

Class: Isoprenoid biosynthesis. Proteins placed by automatic annotation (unreviewed entries).

Sub-pathway: isopentenyl diphosphate from 1-deoxy-D-xylulose 5-phosphate
Step 1 of 6: 1-deoxy-D-xylulose-5-phosphate reductoisomerase (EC 1.1.1.267). Genes: dxr (LP52_14310, A0A0C2FGG7)
  2-C-methyl-D-erythritol 4-phosphate + NADP(+) = 1-deoxy-D-xylulose 5-phosphate + NADPH + H(+) [RHEA:13717]
Step 2 of 6: 2-C-methyl-D-erythritol 4-phosphate cytidylyltransferase (EC 2.7.7.60). Genes: ispD (LP52_21510, A0A0C2G164)
  2-C-methyl-D-erythritol 4-phosphate + CTP + H(+) = 4-CDP-2-C-methyl-D-erythritol + diphosphate [RHEA:13429]
Step 3 of 6: 4-(cytidine 5'-diphospho)-2-C-methyl-D-erythritol kinase (EC 2.7.1.148). Genes: ispE (LP52_00145, A0A0C2FME7)
  4-CDP-2-C-methyl-D-erythritol + ATP = 4-CDP-2-C-methyl-D-erythritol 2-phosphate + ADP + H(+) [RHEA:18437]
Step 4 of 6: 2-C-methyl-D-erythritol 2,4-cyclodiphosphate synthase (EC 4.6.1.12). Genes: ispF (LP52_23690, A0A0C2G049)
  4-CDP-2-C-methyl-D-erythritol 2-phosphate = 2-C-methyl-D-erythritol 2,4-cyclic diphosphate + CMP [RHEA:23864]
Step 5 of 6: (E)-4-hydroxy-3-methylbut-2-enyl-diphosphate synthase (flavodoxin) (EC 1.17.7.3). Genes: ispG (LP52_02515, A0A0C2FLP7), ispG (LP52_14300, A0A0C2G4V7)
  (2E)-4-hydroxy-3-methylbut-2-enyl diphosphate + oxidized [flavodoxin] + H2O + 2 H(+) = 2-C-methyl-D-erythritol 2,4-cyclic diphosphate + reduced [flavodoxin] [RHEA:43604]
Step 6 of 6: 4-hydroxy-3-methylbut-2-enyl diphosphate reductase (EC 1.17.7.4). Genes: ispH (LP52_00640, A0A0C2GBB6)
  isopentenyl diphosphate + 2 oxidized [2Fe-2S]-[ferredoxin] + H2O = (2E)-4-hydroxy-3-methylbut-2-enyl diphosphate + 2 reduced [2Fe-2S]-[ferredoxin] + 2 H(+) [RHEA:24488]
  dimethylallyl diphosphate + 2 oxidized [2Fe-2S]-[ferredoxin] + H2O = (2E)-4-hydroxy-3-methylbut-2-enyl diphosphate + 2 reduced [2Fe-2S]-[ferredoxin] + 2 H(+) [RHEA:24825]
Step 6 of 6: 4-hydroxy-3-methylbut-2-enyl diphosphate reductase (EC 1.17.7.4). Genes: ispH (LP52_02525, A0A0C2JFX3), ispH (LP52_01725, A0A0C2JMZ6)
  dimethylallyl diphosphate + 2 oxidized [2Fe-2S]-[ferredoxin] + H2O = (2E)-4-hydroxy-3-methylbut-2-enyl diphosphate + 2 reduced [2Fe-2S]-[ferredoxin] + 2 H(+) [RHEA:24825]
  isopentenyl diphosphate + 2 oxidized [2Fe-2S]-[ferredoxin] + H2O = (2E)-4-hydroxy-3-methylbut-2-enyl diphosphate + 2 reduced [2Fe-2S]-[ferredoxin] + 2 H(+) [RHEA:24488]
